Organism: Oryza sativa Japonica Group
Source: MapMan bin assignment (MapMan store resource 541)

Genes assigned to this bin (4):
- LOC4342248 (casein kinase II subunit alpha-2-like)
- LOC4334206 (casein kinase II subunit alpha-2-like)
- LOC4332003 (casein kinase II subunit alpha-2-like)
- LOC_Os03g55389

MapMan bin: Protein modification > phosphorylation > CMGC protein kinase superfamily > CK-II protein kinase heterodimer > catalytic subunit alpha
Identifier: 18.4.3.9.1
Parent bin: Protein modification > phosphorylation > CMGC protein kinase superfamily > CK-II protein kinase heterodimer
